Pathway: Biosynthesis of unsaturated fatty acids - Bombus affinis (rusty patched bumble bee)
KEGG pathway baff01040
Organism: Bombus affinis (rusty patched bumble bee) (Eukaryotes > Animals > Insects > Hymenoptera)
Projected from a reference pathway through KEGG orthologs, so not all of it need apply to this organism.
Class: Metabolism > Lipid metabolism

beta-Oxidation, peroxisome, VLCFA (module M00861, complete in this genome):
(1) (6Z,9Z,12Z,15Z,18Z,21Z)-Tetracosahexaenoyl-CoA => (2E,6Z,9Z,12Z,15Z,18Z,21Z)-Tetracosaheptaenoyl-CoA. (6Z,9Z,12Z,15Z,18Z,21Z)-Tetracosahexaenoyl-CoA + Oxygen <=> (2E,6Z,9Z,12Z,15Z,18Z,21Z)-Tetracosaheptaenoyl-CoA + Hydrogen peroxide (R07934, EC 1.3.3.6). Catalysed by acyl-CoA oxidase: 126920149, 126923801, 126923802, 126923803, 126924496.
(2) (2E,6Z,9Z,12Z,15Z,18Z,21Z)-Tetracosaheptaenoyl-CoA => (3R,6Z,9Z,12Z,15Z,18Z,21Z)-3-Hydroxytetracosahexaenoyl-CoA. (3R,6Z,9Z,12Z,15Z,18Z,21Z)-3-Hydroxytetracosahexaenoyl-CoA <=> (2E,6Z,9Z,12Z,15Z,18Z,21Z)-Tetracosaheptaenoyl-CoA + H2O (R07935, EC 4.2.1.119). Catalysed by (3R)-3-hydroxyacyl-CoA dehydrogenase / 3a,7a,12a-trihydroxy-5b-cholest-24-enoyl-CoA hydratase / enoyl-CoA hydratase 2: Mfe2 (126920772).
(3) (3R,6Z,9Z,12Z,15Z,18Z,21Z)-3-Hydroxytetracosahexaenoyl-CoA => (6Z,9Z,12Z,15Z,18Z,21Z)-3-Oxotetracosahexaenoyl-CoA. (3R,6Z,9Z,12Z,15Z,18Z,21Z)-3-Hydroxytetracosahexaenoyl-CoA + NAD+ <=> (6Z,9Z,12Z,15Z,18Z,21Z)-3-Oxotetracosahexaenoyl-CoA + NADH + H+ (R07936, EC 1.1.1.-). Catalysed by (3R)-3-hydroxyacyl-CoA dehydrogenase / 3a,7a,12a-trihydroxy-5b-cholest-24-enoyl-CoA hydratase / enoyl-CoA hydratase 2: Mfe2.
(4) (6Z,9Z,12Z,15Z,18Z,21Z)-3-Oxotetracosahexaenoyl-CoA => (4Z,7Z,10Z,13Z,16Z,19Z)-Docosahexaenoyl-CoA. (4Z,7Z,10Z,13Z,16Z,19Z)-Docosahexaenoyl-CoA + Acetyl-CoA <=> CoA + (6Z,9Z,12Z,15Z,18Z,21Z)-3-Oxotetracosahexaenoyl-CoA (R07937, EC 2.3.1.176). Catalysed by sterol carrier protein 2: ScpX (126921777).
(5) New starting compound: (6Z,9Z,12Z,15Z,18Z)-Tetracosapentaenoyl-CoA => (2E,6Z,9Z,12Z,15Z,18Z)-Tetracosahexaenoyl-CoA. (6Z,9Z,12Z,15Z,18Z)-Tetracosapentaenoyl-CoA + Oxygen <=> (2E,6Z,9Z,12Z,15Z,18Z)-Tetracosahexaenoyl-CoA + Hydrogen peroxide (R07950, EC 1.3.3.6). Catalysed by acyl-CoA oxidase: 126920149, 126923801, 126923802, 126923803, 126924496.
(6) (2E,6Z,9Z,12Z,15Z,18Z)-Tetracosahexaenoyl-CoA => (3R,6Z,9Z,12Z,15Z,18Z)-3-Hydroxytetracosapentaenoyl-CoA. (3R,6Z,9Z,12Z,15Z,18Z)-3-Hydroxytetracosapentaenoyl-CoA <=> (2E,6Z,9Z,12Z,15Z,18Z)-Tetracosahexaenoyl-CoA + H2O (R07951, EC 4.2.1.119). Catalysed by (3R)-3-hydroxyacyl-CoA dehydrogenase / 3a,7a,12a-trihydroxy-5b-cholest-24-enoyl-CoA hydratase / enoyl-CoA hydratase 2: Mfe2.
(7) (3R,6Z,9Z,12Z,15Z,18Z)-3-Hydroxytetracosapentaenoyl-CoA => (6Z,9Z,12Z,15Z,18Z)-3-Oxotetracosapentaenoyl-CoA. (3R,6Z,9Z,12Z,15Z,18Z)-3-Hydroxytetracosapentaenoyl-CoA + NAD+ <=> (6Z,9Z,12Z,15Z,18Z)-3-Oxotetracosapentaenoyl-CoA + NADH + H+ (R07952, EC 1.1.1.-). Catalysed by (3R)-3-hydroxyacyl-CoA dehydrogenase / 3a,7a,12a-trihydroxy-5b-cholest-24-enoyl-CoA hydratase / enoyl-CoA hydratase 2: Mfe2.
(8) (6Z,9Z,12Z,15Z,18Z)-3-Oxotetracosapentaenoyl-CoA => (4Z,7Z,10Z,13Z,16Z)-Docosapentaenoyl-CoA. (4Z,7Z,10Z,13Z,16Z)-Docosapentaenoyl-CoA + Acetyl-CoA <=> CoA + (6Z,9Z,12Z,15Z,18Z)-3-Oxotetracosapentaenoyl-CoA (R07953, EC 2.3.1.176). Catalysed by sterol carrier protein 2: ScpX.

Further reactions:
* Palmitoyl-CoA => 3-Oxostearoyl-CoA + CO2 + CoA. Malonyl-CoA + Palmitoyl-CoA <=> 3-Oxostearoyl-CoA + CoA + CO2 (R07758, EC 2.3.1.199). Catalysed by elongation of very long chain fatty acids protein 6: 126923917, Baldspot (126925257), 126925619, 126925643, 126925644, 126925646, 126925660, 126925917, 126925945, 126926125.
* 3-Oxostearoyl-CoA + NADPH + H+ => NADP+ + 3-Hydroxyoctadecanoyl-CoA. 3-Oxostearoyl-CoA + NADPH + H+ <=> 3-Hydroxyoctadecanoyl-CoA + NADP+ (R07759, EC 1.1.1.330). Catalysed by 17beta-estradiol 17-dehydrogenase / very-long-chain 3-oxoacyl-CoA reductase: 126915125.
* 3-Hydroxyoctadecanoyl-CoA => (2E)-Octadecenoyl-CoA. 3-Hydroxyoctadecanoyl-CoA <=> (2E)-Octadecenoyl-CoA + H2O (R07760, EC 4.2.1.134). Catalysed by very-long-chain (3R)-3-hydroxyacyl-CoA dehydratase: Hacd1 (126913932), Hacd2 (126924030).
* NADPH + H+ + (2E)-Octadecenoyl-CoA => Stearoyl-CoA. (2E)-Octadecenoyl-CoA + NADPH + H+ <=> Stearoyl-CoA + NADP+ (R07761, EC 1.3.1.93). Catalysed by very-long-chain enoyl-CoA reductase: Sc2 (126921764).
* Stearoyl-CoA => Oleoyl-CoA. Stearoyl-CoA + 2 Ferrocytochrome b5 + Oxygen + 2 H+ <=> Oleoyl-CoA + 2 Ferricytochrome b5 + 2 H2O (R02222, EC 1.14.19.1). Catalysed by stearoyl-CoA desaturase (Delta-9 desaturase): 126914705, 126914713, 126914715, 126914716, 126921376.
* Palmitoyl-CoA => Palmitoleoyl-CoA. Palmitoyl-CoA + 2 Ferrocytochrome b5 + Oxygen + 2 H+ <=> Palmitoleoyl-CoA + 2 Ferricytochrome b5 + 2 H2O (R12173, EC 1.14.19.1). Catalysed by stearoyl-CoA desaturase (Delta-9 desaturase): 126914705, 126914713, 126914715, 126914716, 126921376.

Other genes on the map:
* 126915689: elongation of very long chain fatty acids protein 4-like [K10249; EC 2.3.1.199]
* 126921474: elongation of very long chain fatty acids protein 1-like [K10250; EC 2.3.1.199]
* 126921519: elongation of very long chain fatty acids protein AAEL008004-like isoform X1 [K10250; EC 2.3.1.199]
* 126921522: elongation of very long chain fatty acids protein AAEL008004-like [K10250; EC 2.3.1.199]
* 126921523: elongation of very long chain fatty acids protein AAEL008004-like [K10250; EC 2.3.1.199]
* sit (126921524): elongation of very long chain fatty acids protein AAEL008004-like [K10250; EC 2.3.1.199]
* 126921675: elongation of very long chain fatty acids protein 1-like [K10250; EC 2.3.1.199]

Modules complete in this genome:
* Fatty acid elongation in endoplasmic reticulum (M00415)
* beta-Oxidation, peroxisome, VLCFA (M00861)
